A KEGG organism pathway
Organism: Hymenobacter canadensis (Prokaryotes > Bacteria > Bacteroidota > Hymenobacter)
Projected from a reference pathway through KEGG orthologs, so not all of it need apply to this organism.

## Reactions
  Hydrogen selenide => Selenophosphoric acid. ATP + Hydrogen selenide + H2O <=> AMP + Selenophosphoric acid + Orthophosphate (R03595, EC 2.7.9.3). Catalysed by selenide, water dikinase: selD (O3303_17180).
  Selenate => Adenylyl selenate. ATP + Selenate <=> Diphosphate + Adenylyl selenate (R04929, EC 2.7.7.4). Catalysed by sulfate adenylyltransferase subunit 1: O3303_08120; sulfate adenylyltransferase subunit 2: O3303_08115.
  L-Selenocystathionine => Selenohomocysteine. L-Selenocystathionine + H2O <=> Selenohomocysteine + Ammonia + Pyruvate (R04941, EC 4.4.1.13). Catalysed by cysteine-S-conjugate beta-lyase: O3303_11135.
  Selenohomocysteine => L-Selenomethionine. Selenohomocysteine + 5-Methyltetrahydropteroyltri-L-glutamate <=> L-Selenomethionine + Tetrahydropteroyltri-L-glutamate (R09365, EC 2.1.1.13). Catalysed by 5-methyltetrahydrofolate--homocysteine methyltransferase: metH (O3303_14360).
  L-Selenomethionine => Selenomethionyl-tRNA(Met). ATP + L-Selenomethionine + tRNA(Met) <=> AMP + Diphosphate + Selenomethionyl-tRNA(Met) (R04773, EC 6.1.1.10). Catalysed by methionyl-tRNA synthetase: metG (O3303_18980).
  Selenite => Hydrogen selenide. Hydrogen selenide + 3 NADP+ + 3 H2O <=> Selenite + 3 NADPH + 5 H+ (R03596, EC 1.8.1.9). Catalysed by thioredoxin reductase (NADPH): O3303_11170, O3303_14910, trxB (O3303_05420).
  Methylselenic acid => Methaneselenol. 2 NADPH + 2 H+ + Methylselenic acid <=> 2 NADP+ + 2 H2O + Methaneselenol (R09372, EC 1.8.1.9). Catalysed by thioredoxin reductase (NADPH): O3303_11170, O3303_14910, trxB.

Name of this pathway: Selenocompound metabolism - Hymenobacter canadensis
KEGG pathway hcw00450
Class: Metabolism > Metabolism of other amino acids
